Tricarboxylic acid cycle in Donghicola tyrosinivorans

Class: Carbohydrate metabolism. Proteins placed by automatic annotation (unreviewed entries).

Sub-pathway: isocitrate from oxaloacetate
Step 1 of 2: citrate synthase (unknown stereospecificity) (EC 2.3.3.16); citrate (Si)-synthase (EC 2.3.3.1). Genes: CLV74_101295 (A0A2T0X5E6)
  oxaloacetate + acetyl-CoA + H2O = citrate + CoA + H(+) [RHEA:16845]
Step 2 of 2: aconitate hydratase (EC 4.2.1.3). Genes: CLV74_11050 (A0A2T0WKP8)
  citrate = D-threo-isocitrate [RHEA:10336]
Step 2 of 2: aconitate hydratase (EC 4.2.1.3); 2-methylisocitrate dehydratase (EC 4.2.1.99). Genes: CLV74_105167 (A0A2T0WU10)
  citrate = D-threo-isocitrate [RHEA:10336]
  (2S,3R)-3-hydroxybutane-1,2,3-tricarboxylate = 2-methyl-cis-aconitate + H2O [RHEA:17941]

Sub-pathway: succinate from succinyl-CoA (ligase route)
Step 1 of 1: succinate--CoA ligase (ADP-forming) (EC 6.2.1.5); succinate--CoA ligase (GDP-forming) (EC 6.2.1.4). Genes: sucD (CLV74_102215, A0A2T0X039)
  succinate + ATP + CoA = succinyl-CoA + ADP + phosphate [RHEA:17661]
  GTP + succinate + CoA = succinyl-CoA + GDP + phosphate [RHEA:22120]
Step 1 of 1: succinate--CoA ligase (ADP-forming) (EC 6.2.1.5); succinate--CoA ligase (GDP-forming) (EC 6.2.1.4); malate--CoA ligase (EC 6.2.1.9). Genes: sucC (CLV74_102217, A0A2T0X024)
  succinate + ATP + CoA = succinyl-CoA + ADP + phosphate [RHEA:17661]
  GTP + succinate + CoA = succinyl-CoA + GDP + phosphate [RHEA:22120]
  (S)-malate + ATP + CoA = (S)-malyl-CoA + ADP + phosphate [RHEA:26193]

Sub-pathway: fumarate from succinate (eukaryal route)
Step 1 of 1: succinate dehydrogenase (EC 1.3.5.1). Genes: CLV74_102227 (A0A2T0X034), CLV74_102229 (A0A2T0X0E1)
  a quinone + succinate = fumarate + a quinol [RHEA:40523]

Sub-pathway: (S)-malate from fumarate
Step 1 of 1: fumarate hydratase (EC 4.2.1.2). Genes: fumC (CLV74_11485, A0A2T0WGN2)
  (S)-malate = fumarate + H2O [RHEA:12460]

Not placed at a step:
Other members. Genes: CLV74_102226 (A0A2T0X041)
